DNA replication - Cornus florida (flowering dogwood)
KEGG pathway cflo03030
Organism: Cornus florida (flowering dogwood) (Eukaryotes > Plants > Eudicots > Dogwood family)
Projected from a reference pathway through KEGG orthologs, so not all of it need apply to this organism.
Only part of this genome's gene assignments is listed here.
Class: Genetic Information Processing > Replication and repair

[Genes]
* 132279789: DNA replication licensing factor MCM5 [K02209; EC 5.6.2.3]
* 132306152: DNA replication licensing factor MCM7 [K02210; EC 5.6.2.3]
* 132293956: DNA replication licensing factor MCM4 [K02212; EC 5.6.2.3]
* 132304194: DNA polymerase alpha subunit B [K02321]
* 132270165: DNA polymerase epsilon subunit 1 [K02324; EC 2.7.7.7]
* 132293638: DNA polymerase epsilon subunit 2 [K02325; EC 2.7.7.7]
* 132267342: DNA polymerase delta subunit 1 [K02327; EC 2.7.7.7]
* 132313655: DNA polymerase delta subunit 2 [K02328]
* 132303307: DNA replication licensing factor MCM2 [K02540; EC 5.6.2.3]
* 132311267: DNA replication licensing factor MCM3 [K02541; EC 5.6.2.3]
* 132303199: DNA replication licensing factor MCM6 [K02542; EC 5.6.2.3]
* 132308220: DNA primase small subunit [K02684; EC 2.7.7.102]
* 132299523: flap endonuclease-1 [K04799; EC 3.1.-.-]
* 132271172: ribonuclease H2 subunit A [K10743; EC 3.1.26.4]
* 132308811: ribonuclease H2 subunit B [K10744]
* 132285811: ribonuclease H2 subunit C [K10745]
* 132311798: replication factor C subunit 1 [K10754]
* 132313696: replication factor C subunit 3 [K10756]
